Glycine, serine and threonine metabolism - Pyricularia oryzae
KEGG pathway mgr00260
Organism: Pyricularia oryzae (Eukaryotes > Fungi > Ascomycetes > Sordariomycetes)
Genes are placed on KEGG's reference pathway by orthology. The organism may not use every step.
Class: Metabolism > Amino acid metabolism

Serine is derived from 3-phospho-D-glycerate, an intermediate of glycolysis, and glycine is derived from serine. Threonine is an essential amino acid, which animals cannot synthesize. In bacteria and plants, threonine is derived from aspartate.

Threonine biosynthesis, aspartate => homoserine => threonine (module M00018, complete in this genome)
1) L-Aspartate => 4-Phospho-L-aspartate. ATP + L-Aspartate <=> ADP + 4-Phospho-L-aspartate (R00480, EC 2.7.2.4). Catalysed by aspartate kinase: MGG_11805.
2) 4-Phospho-L-aspartate => L-Aspartate 4-semialdehyde. L-Aspartate 4-semialdehyde + Orthophosphate + NADP+ <=> 4-Phospho-L-aspartate + NADPH + H+ (R02291, EC 1.2.1.11). Catalysed by aspartate-semialdehyde dehydrogenase: MGG_03051.
3) L-Aspartate 4-semialdehyde <=> L-Homoserine. L-Homoserine + NAD+ <=> L-Aspartate 4-semialdehyde + NADH + H+ (R01773, EC 1.1.1.3). Catalysed by homoserine dehydrogenase: MGG_11450. Alternatively: L-Homoserine + NADP+ <=> L-Aspartate 4-semialdehyde + NADPH + H+ (R01775, EC 1.1.1.3). Catalysed by homoserine dehydrogenase: MGG_11450.
4) L-Homoserine => O-Phospho-L-homoserine. ATP + L-Homoserine <=> ADP + O-Phospho-L-homoserine (R01771, EC 2.7.1.39). Catalysed by homoserine kinase: MGG_09550.
5) O-Phospho-L-homoserine => L-Threonine. O-Phospho-L-homoserine + H2O <=> L-Threonine + Orthophosphate (R01466, EC 4.2.3.1). Catalysed by threonine synthase: MGG_03889, MGG_08923.

Serine biosynthesis, glycerate-3P => serine (module M00020, complete in this genome)
1) 3-Phospho-D-glycerate <=> 3-Phosphonooxypyruvate. 3-Phospho-D-glycerate + NAD+ <=> 3-Phosphonooxypyruvate + NADH + H+ (R01513, EC 1.1.1.95). Catalysed by D-3-phosphoglycerate dehydrogenase / 2-oxoglutarate reductase: MGG_07207, MGG_11794.
2) 3-Phosphonooxypyruvate <=> O-Phospho-L-serine. O-Phospho-L-serine + 2-Oxoglutarate <=> 3-Phosphonooxypyruvate + L-Glutamate (R04173, EC 2.6.1.52). Catalysed by phosphoserine aminotransferase: MGG_04059.
3) O-Phospho-L-serine => L-Serine. O-Phospho-L-serine + H2O <=> L-Serine + Orthophosphate (R00582, EC 3.1.3.3). Catalysed by phosphoserine phosphatase: MGG_03661.

Glycine cleavage system (module M00621, complete in this genome)
1) Glycine + Lipoylprotein <=> [Protein]-S8-aminomethyldihydrolipoyllysine + CO2 (R03425, EC 1.4.4.2). Catalysed by glycine cleavage system P protein (glycine dehydrogenase): MGG_15038.
2) [Protein]-S8-aminomethyldihydrolipoyllysine + Tetrahydrofolate <=> Dihydrolipoylprotein + 5,10-Methylenetetrahydrofolate + Ammonia (R04125, EC 2.1.2.10). Catalysed by glycine cleavage system T protein (aminomethyltransferase): MGG_04826.
3) Dihydrolipoylprotein => Lipoylprotein. Dihydrolipoylprotein + NAD+ <=> Lipoylprotein + NADH + H+ (R03815, EC 1.8.1.4). Catalysed by dihydrolipoyl dehydrogenase: MGG_17072.
4) From the substrate of step 2: Glycine + Tetrahydrofolate => Ammonia + 5,10-Methylenetetrahydrofolate. Glycine + Tetrahydrofolate + NAD+ <=> 5,10-Methylenetetrahydrofolate + Ammonia + CO2 + NADH + H+ (R01221, EC 1.4.1.27). Catalysed by glycine cleavage system P protein (glycine dehydrogenase): MGG_15038; dihydrolipoyl dehydrogenase: MGG_17072; glycine cleavage system T protein (aminomethyltransferase): MGG_04826; glycine cleavage system H protein: MGG_04861.

Cysteine biosynthesis, homocysteine + serine => cysteine (module M00338, complete in this genome)
1) L-Serine + L-Homocysteine => L-Cystathionine. L-Serine + L-Homocysteine <=> L-Cystathionine + H2O (R01290, EC 4.2.1.22). Catalysed by cystathionine beta-synthase: MGG_07384.
2) L-Cystathionine <=> L-Cysteine. L-Cystathionine + H2O <=> L-Cysteine + Ammonia + 2-Oxobutanoate (R01001, EC 4.4.1.1). Catalysed by cystathionine gamma-lyase: MGG_10380.

Betaine degradation, bacteria, betaine => pyruvate (module M00975, partly present)
1) Betaine => N,N-Dimethylglycine. Reaction R13016. No gene is listed for this step.
2) N,N-Dimethylglycine => Sarcosine. N,N-Dimethylglycine + Tetrahydrofolate + Oxygen <=> Sarcosine + 5,10-Methylenetetrahydrofolate + Hydrogen peroxide (R01564, EC 1.5.3.10). Catalysed by dimethylglycine oxidase: MGG_12421.
3) Sarcosine => Glycine. Reaction R00610 or R12967 or R13029. No gene is listed for this step.
4) Glycine <=> L-Serine. 5,10-Methylenetetrahydrofolate + Glycine + H2O <=> Tetrahydrofolate + L-Serine (R00945, EC 2.1.2.1). Catalysed by glycine hydroxymethyltransferase: MGG_00923, MGG_13781.
5) L-Serine => Pyruvate. L-Serine <=> Pyruvate + Ammonia (R00220, EC 4.3.1.17, 4.3.1.19). Catalysed by threonine dehydratase: MGG_07224, MGG_09501; L-serine/L-threonine ammonia-lyase: MGG_06950, MGG_17828.

Further reactions
* Betaine aldehyde => Betaine. Betaine aldehyde + NAD+ + H2O <=> Betaine + NADH + 2 H+ (R02565, EC 1.2.1.8). Catalysed by betaine-aldehyde dehydrogenase: MGG_09456.
* Betaine aldehyde => Betaine. Betaine aldehyde + NADP+ + H2O <=> Betaine + NADPH + 2 H+ (R02566, EC 1.2.1.8). Catalysed by betaine-aldehyde dehydrogenase: MGG_09456.
* L-Threonine <=> Glycine. L-Threonine <=> Glycine + Acetaldehyde (R00751, EC 4.1.2.48). Catalysed by threonine aldolase: MGG_11389.
* Glycine => Glyoxylate. Glycine + H2O + Oxygen <=> Glyoxylate + Ammonia + Hydrogen peroxide (R00366, EC 1.4.3.3). Catalysed by D-amino-acid oxidase: MGG_08011, MGG_15667.
* Aminoacetone => Methylglyoxal. Aminoacetone + H2O + Oxygen <=> Methylglyoxal + Ammonia + Hydrogen peroxide (R02529, EC 1.4.3.21, 1.4.3.4). Catalysed by monoamine oxidase: MGG_14815, MGG_16538; primary-amine oxidase: MGG_03332, MGG_05808, MGG_09602, MGG_10751, MGG_13291, MGG_15019.
* Glycine <=> Glyoxylate. Glycine + 2-Oxoglutarate <=> Glyoxylate + L-Glutamate (R00372, EC 2.6.1.44). Catalysed by alanine-glyoxylate transaminase / serine-glyoxylate transaminase / serine-pyruvate transaminase: MGG_02525.
* Glycine => 5-Aminolevulinate. Succinyl-CoA + Glycine <=> 5-Aminolevulinate + CoA + CO2 (R00830, EC 2.3.1.37). Catalysed by 5-aminolevulinate synthase: MGG_06446.
* Glycine <=> L-Allothreonine. L-Allothreonine <=> Glycine + Acetaldehyde (R06171, EC 4.1.2.48). Catalysed by threonine aldolase: MGG_11389.
* L-Allothreonine => L-2-Amino-3-oxobutanoic acid. L-Allothreonine + NADP+ <=> L-2-Amino-3-oxobutanoic acid + NADPH + H+ (R10851, EC 1.1.1.381). Catalysed by 3-hydroxy acid dehydrogenase / malonic semialdehyde reductase: MGG_07076.
* L-Threonine => 2-Oxobutanoate. L-Threonine <=> 2-Oxobutanoate + Ammonia (R00996, EC 4.3.1.19). Catalysed by threonine dehydratase: MGG_07224, MGG_09501; L-serine/L-threonine ammonia-lyase: MGG_06950, MGG_17828.
* L-Serine <=> Hydroxypyruvate. L-Serine + Pyruvate <=> Hydroxypyruvate + L-Alanine (R00585, EC 2.6.1.51). Catalysed by alanine-glyoxylate transaminase / serine-glyoxylate transaminase / serine-pyruvate transaminase: MGG_02525.
* L-Serine <=> Glycine. L-Serine + Glyoxylate <=> Hydroxypyruvate + Glycine (R00588, EC 2.6.1.45). Catalysed by alanine-glyoxylate transaminase / serine-glyoxylate transaminase / serine-pyruvate transaminase: MGG_02525.
* D-Serine <=> Pyruvate. D-Serine <=> Pyruvate + Ammonia (R00221, EC 4.3.1.18). Catalysed by D-serine ammonia-lyase: MGG_15402.
* L-Serine => L-Cysteine. L-Serine + Hydrogen sulfide <=> L-Cysteine + H2O (R00891, EC 4.2.1.22). Catalysed by cystathionine beta-synthase: MGG_07384.
* L-Serine => Phosphatidylserine. CDP-diacylglycerol + L-Serine <=> CMP + Phosphatidylserine (R01800, EC 2.7.8.8). Catalysed by CDP-diacylglycerol---serine O-phosphatidyltransferase: MGG_03550.
* L-Serine => L-Tryptophan. L-Serine + Indoleglycerol phosphate <=> L-Tryptophan + D-Glyceraldehyde 3-phosphate + H2O (R02722, EC 4.2.1.20). Catalysed by tryptophan synthase: MGG_12805.
* D-Glycerate => 3-Phospho-D-glycerate. ATP + D-Glycerate <=> ADP + 3-Phospho-D-glycerate (R01514, EC 2.7.1.31). Catalysed by D-glycerate 3-kinase: MGG_06149.
* D-Glycerate => 2-Phospho-D-glycerate. D-Glycerate + ATP <=> 2-Phospho-D-glycerate + ADP (R08572, EC 2.7.1.165). Catalysed by glycerate 2-kinase: MGG_13763.
* 2-Phospho-D-glycerate <=> 3-Phospho-D-glycerate (R01518, EC 5.4.2.12). Catalysed by 2,3-bisphosphoglycerate-independent phosphoglycerate mutase: MGG_00901.

Compounds on the reference map, across all species
CO2; Ammonia; Pyruvate; Glycine; Glyoxylate; L-Aspartate; L-Serine; L-Tryptophan; L-Cysteine; Tetrahydrofolate; 2-Oxobutanoate; Choline; 5,10-Methylenetetrahydrofolate; Hydroxypyruvate; L-Threonine; 3-Phospho-D-glycerate; Sarcosine; D-Glycerate; L-Homoserine; Creatine; 5-Aminolevulinate; L-Aspartate 4-semialdehyde; Methylglyoxal; Betaine aldehyde; Guanidinoacetate; 2-Phospho-D-glycerate; Betaine; D-Serine; 1,3-Diaminopropane; O-Phospho-L-serine; N,N-Dimethylglycine; O-Phospho-L-homoserine; [Protein]-S8-aminomethyldihydrolipoyllysine; Aminoacetone; Lipoylprotein; L-Cystathionine; Phosphatidylserine; Dihydrolipoylprotein; 4-Phospho-L-aspartate; (R)-1-Aminopropan-2-ol; 3-Phosphonooxypyruvate; L-2,4-Diaminobutanoate; L-2-Amino-3-oxobutanoic acid; L-Allothreonine; Ectoine; N(gamma)-Acetyldiaminobutyrate; 5-Hydroxyectoine; N(alpha)-Acetyl-L-2,4-diaminobutyrate

Modules complete in this genome
* Serine biosynthesis, glycerate-3P => serine (M00020)
* Cysteine biosynthesis, homocysteine + serine => cysteine (M00338)
* Threonine biosynthesis, aspartate => homoserine => threonine (M00018)
* Glycine cleavage system (M00621)

Related pathways
* Glycolysis / Gluconeogenesis; Citrate cycle (TCA cycle); Purine metabolism; Alanine, aspartate and glutamate metabolism; Cysteine and methionine metabolism; Valine, leucine and isoleucine biosynthesis; Lysine biosynthesis; Arginine and proline metabolism; Cyanoamino acid metabolism; D-Amino acid metabolism; Glycerophospholipid metabolism; Sphingolipid metabolism; Pyruvate metabolism; Glyoxylate and dicarboxylate metabolism; Propanoate metabolism; Methane metabolism; Porphyrin metabolism; Sulfur metabolism
